Cellular processes

Organism: Setaria viridis
Source: Plant Reactome R-SVI-2894886; GO: cellular process (GO:0009987)

Inferred computationally, by protein orthology, from the curated rice pathway; names of forms and residue numbers follow that pathway's proteins.

Child pathways:
- Cell cycle

Genes (sub-pathways included) (65): LOC117833023, LOC117833304, LOC117833523, LOC117833539, LOC117835137, LOC117835353, LOC117835756, LOC117835921, LOC117837668, LOC117838030, LOC117838795, LOC117839294, LOC117839461, LOC117839688, LOC117839878, LOC117840469, LOC117840741, LOC117840877, LOC117840941, LOC117840996, LOC117841401, LOC117841457, LOC117841675, LOC117842102, LOC117842437, LOC117842946, LOC117843468, LOC117845074, LOC117846132, LOC117847278, LOC117847559, LOC117848716, LOC117848760, LOC117849665, LOC117850493, LOC117850652, LOC117853058, LOC117853111, LOC117854767, LOC117854839, LOC117855060, LOC117856529, LOC117857373, LOC117857704, LOC117858009, LOC117858224, LOC117858658, LOC117858819, LOC117859634, LOC117859850, LOC117860728, LOC117861197, LOC117861759, LOC117862437, LOC117862588, LOC117862651, LOC117865515, LOC117865813, LOC117865817, LOC117865924, LOC117865965, LOC117866277, LOC117866685, SEVIR_5G117800v2, SEVIR_9G519400v2